Pathway: Purine metabolism - Cytobacillus kochii
KEGG pathway bko00230
Organism: Cytobacillus kochii (Prokaryotes > Bacteria > Bacilli > Cytobacillus)
Genes are placed on KEGG's reference pathway by orthology. The organism may not use every step.
Class: Metabolism > Nucleotide metabolism

Guanine ribonucleotide biosynthesis, IMP => GDP,GTP (module M00050, complete in this genome):
Step 1: IMP => Xanthosine 5'-phosphate. IMP + NAD+ + H2O <=> Xanthosine 5'-phosphate + NADH + H+ (R01130, EC 1.1.1.205). Catalysed by IMP dehydrogenase: CKF48_10770.
Step 2: Xanthosine 5'-phosphate => GMP. ATP + Xanthosine 5'-phosphate + Ammonia <=> AMP + Diphosphate + GMP (R01230, EC 6.3.5.2). Catalysed by GMP synthase (glutamine-hydrolysing): CKF48_07320. Alternatively: ATP + Xanthosine 5'-phosphate + L-Glutamine + H2O <=> AMP + Diphosphate + GMP + L-Glutamate (R01231, EC 6.3.5.2). Catalysed by GMP synthase (glutamine-hydrolysing): CKF48_07320.
Step 3: GMP <=> GDP. ATP + GMP <=> ADP + GDP (R00332, EC 2.7.4.8). Catalysed by guanylate kinase: CKF48_00875.
Step 4: GDP <=> GTP. ATP + GDP <=> ADP + GTP (R00330, EC 2.7.4.6). Catalysed by nucleoside-diphosphate kinase: CKF48_18915.

Adenine ribonucleotide biosynthesis, IMP => ADP,ATP (module M00049, complete in this genome):
Step 1: IMP => N6-(1,2-Dicarboxyethyl)-AMP. GTP + IMP + L-Aspartate <=> GDP + Orthophosphate + N6-(1,2-Dicarboxyethyl)-AMP (R01135, EC 6.3.4.4). Catalysed by adenylosuccinate synthase: CKF48_10960.
Step 2: N6-(1,2-Dicarboxyethyl)-AMP => AMP. N6-(1,2-Dicarboxyethyl)-AMP <=> Fumarate + AMP (R01083, EC 4.3.2.2). Catalysed by adenylosuccinate lyase: CKF48_07265.
Step 3: AMP <=> ADP. ATP + AMP <=> 2 ADP (R00127, EC 2.7.4.3). Catalysed by adenylate kinase: CKF48_10020.
Step 4: ADP <=> ATP. ATP + NDP <=> ADP + Nucleoside triphosphate (R00331, EC 2.7.4.6). Catalysed by nucleoside-diphosphate kinase: CKF48_18915.

Deoxyribonucleotide biosynthesis, ADP/GDP/CDP/UDP => dATP/dGTP/dCTP/dUTP (module M00053, complete in this genome):
Step 1: ADP => dADP. dADP + Thioredoxin disulfide + H2O <=> Thioredoxin + ADP (R02017, EC 1.17.4.1). Catalysed by ribonucleoside-diphosphate reductase alpha chain: CKF48_18050, CKF48_20035; ribonucleoside-diphosphate reductase beta chain: CKF48_04505, CKF48_20040.
Step 2: dADP <=> dATP. ATP + dADP <=> ADP + dATP (R01137, EC 2.7.4.6). Catalysed by nucleoside-diphosphate kinase: CKF48_18915.
Step 3: New starting compound: GDP => dGDP. dGDP + Thioredoxin disulfide + H2O <=> GDP + Thioredoxin (R02019, EC 1.17.4.1). Catalysed by ribonucleoside-diphosphate reductase alpha chain: CKF48_18050, CKF48_20035; ribonucleoside-diphosphate reductase beta chain: CKF48_04505, CKF48_20040.
Step 4: dGDP <=> dGTP. ATP + dGDP <=> ADP + dGTP (R01857, EC 2.7.4.6). Catalysed by nucleoside-diphosphate kinase: CKF48_18915.
Step 5: New starting compound: CDP => dCDP. dCDP + Thioredoxin disulfide + H2O <=> Thioredoxin + CDP (R02024, EC 1.17.4.1). Catalysed by ribonucleoside-diphosphate reductase alpha chain: CKF48_18050, CKF48_20035; ribonucleoside-diphosphate reductase beta chain: CKF48_04505, CKF48_20040.
Step 6: dCDP => dCTP. ATP + dCDP <=> ADP + dCTP (R02326, EC 2.7.4.6). Catalysed by nucleoside-diphosphate kinase: CKF48_18915.
Step 7: New starting compound: UDP => dUDP. dUDP + Thioredoxin disulfide + H2O <=> Thioredoxin + UDP (R02018, EC 1.17.4.1). Catalysed by ribonucleoside-diphosphate reductase alpha chain: CKF48_18050, CKF48_20035; ribonucleoside-diphosphate reductase beta chain: CKF48_04505, CKF48_20040.
Step 8: dUDP => dUTP. ATP + dUDP <=> ADP + dUTP (R02331, EC 2.7.4.6). Catalysed by nucleoside-diphosphate kinase: CKF48_18915.

De novo purine biosynthesis, PRPP + glutamine => IMP (module M00048, partly present):
Step 1: 5-Phospho-alpha-D-ribose 1-diphosphate + L-Glutamine => 5-Phosphoribosylamine. 5-Phosphoribosylamine + Diphosphate + L-Glutamate <=> L-Glutamine + 5-Phospho-alpha-D-ribose 1-diphosphate + H2O (R01072, EC 2.4.2.14). Catalysed by amidophosphoribosyltransferase: CKF48_07240.
Step 2: 5-Phosphoribosylamine => 5'-Phosphoribosylglycinamide. ATP + 5-Phosphoribosylamine + Glycine <=> ADP + Orthophosphate + 5'-Phosphoribosylglycinamide (R04144, EC 6.3.4.13). Catalysed by phosphoribosylamine---glycine ligase: CKF48_07220.
Step 3: 5'-Phosphoribosylglycinamide => 5'-Phosphoribosyl-N-formylglycinamide. 10-Formyltetrahydrofolate + 5'-Phosphoribosylglycinamide <=> Tetrahydrofolate + 5'-Phosphoribosyl-N-formylglycinamide (R04325, EC 2.1.2.2). Catalysed by phosphoribosylglycinamide formyltransferase 1: CKF48_07230.
Step 4: 5'-Phosphoribosyl-N-formylglycinamide => 2-(Formamido)-N1-(5'-phosphoribosyl)acetamidine. ATP + 5'-Phosphoribosyl-N-formylglycinamide + L-Glutamine + H2O <=> ADP + Orthophosphate + 2-(Formamido)-N1-(5'-phosphoribosyl)acetamidine + L-Glutamate (R04463, EC 6.3.5.3). Catalysed by phosphoribosylformylglycinamidine synthase subunit PurS: CKF48_07255; phosphoribosylformylglycinamidine synthase subunit PurL: CKF48_07245.
Step 5: 2-(Formamido)-N1-(5'-phosphoribosyl)acetamidine => Aminoimidazole ribotide. ATP + 2-(Formamido)-N1-(5'-phosphoribosyl)acetamidine <=> ADP + Orthophosphate + Aminoimidazole ribotide (R04208, EC 6.3.3.1). Catalysed by phosphoribosylformylglycinamidine cyclo-ligase: CKF48_07235.
Step 6: Aminoimidazole ribotide => 5-Carboxyamino-1-(5-phospho-D-ribosyl)imidazole. ATP + Aminoimidazole ribotide + HCO3- <=> ADP + Orthophosphate + 5-Carboxyamino-1-(5-phospho-D-ribosyl)imidazole (R07404, EC 6.3.4.18). Catalysed by 5-(carboxyamino)imidazole ribonucleotide synthase: CKF48_07270.
Step 7: 5-Carboxyamino-1-(5-phospho-D-ribosyl)imidazole <=> 1-(5-Phospho-D-ribosyl)-5-amino-4-imidazolecarboxylate (R07405, EC 5.4.99.18). Catalysed by 5-(carboxyamino)imidazole ribonucleotide mutase: purE (CKF48_07275).
Step 8: 1-(5-Phospho-D-ribosyl)-5-amino-4-imidazolecarboxylate <=> 1-(5'-Phosphoribosyl)-5-amino-4-(N-succinocarboxamide)-imidazole. ATP + 1-(5-Phospho-D-ribosyl)-5-amino-4-imidazolecarboxylate + L-Aspartate <=> ADP + Orthophosphate + 1-(5'-Phosphoribosyl)-5-amino-4-(N-succinocarboxamide)-imidazole (R04591, EC 6.3.2.6). Catalysed by phosphoribosylaminoimidazole-succinocarboxamide synthase: CKF48_07260.
Step 9: 1-(5'-Phosphoribosyl)-5-amino-4-(N-succinocarboxamide)-imidazole <=> 1-(5'-Phosphoribosyl)-5-amino-4-imidazolecarboxamide. 1-(5'-Phosphoribosyl)-5-amino-4-(N-succinocarboxamide)-imidazole <=> Fumarate + 1-(5'-Phosphoribosyl)-5-amino-4-imidazolecarboxamide (R04559, EC 4.3.2.2). Catalysed by adenylosuccinate lyase: CKF48_07265.
Step 10: 1-(5'-Phosphoribosyl)-5-amino-4-imidazolecarboxamide => 1-(5'-Phosphoribosyl)-5-formamido-4-imidazolecarboxamide. 10-Formyltetrahydrofolate + 1-(5'-Phosphoribosyl)-5-amino-4-imidazolecarboxamide <=> Tetrahydrofolate + 1-(5'-Phosphoribosyl)-5-formamido-4-imidazolecarboxamide (R04560, EC 2.1.2.3). Catalysed by phosphoribosylaminoimidazolecarboxamide formyltransferase / IMP cyclohydrolase: CKF48_07225.
Step 11: 1-(5'-Phosphoribosyl)-5-formamido-4-imidazolecarboxamide <=> IMP. IMP + H2O <=> 1-(5'-Phosphoribosyl)-5-formamido-4-imidazolecarboxamide (R01127, EC 3.5.4.10). Catalysed by phosphoribosylaminoimidazolecarboxamide formyltransferase / IMP cyclohydrolase: CKF48_07225.

Purine degradation, xanthine => urea (module M00546, partly present):
Step 1: Xanthine => Urate. Xanthine + NAD+ + H2O <=> Urate + NADH + H+ (R02103, EC 1.17.1.4). Catalysed by xanthine dehydrogenase molybdenum-binding subunit: pucD (CKF48_06210); xanthine dehydrogenase FAD-binding subunit: CKF48_06215; xanthine dehydrogenase iron-sulfur-binding subunit: CKF48_06205.
Step 2: Urate => 5-Hydroxyisourate. Urate + NADH + H+ + Oxygen <=> 5-Hydroxyisourate + NAD+ + H2O (R09514, EC 1.14.13.113). Catalysed by FAD-dependent urate hydroxylase: CKF48_06255.
Step 3: 5-Hydroxyisourate => 5-Hydroxy-2-oxo-4-ureido-2,5-dihydro-1H-imidazole-5-carboxylate. 5-Hydroxyisourate + H2O <=> 5-Hydroxy-2-oxo-4-ureido-2,5-dihydro-1H-imidazole-5-carboxylate (R06601, EC 3.5.2.17). Catalysed by 5-hydroxyisourate hydrolase: uraH (CKF48_06260).
Step 4: 5-Hydroxy-2-oxo-4-ureido-2,5-dihydro-1H-imidazole-5-carboxylate => (S)-Allantoin. 5-Hydroxy-2-oxo-4-ureido-2,5-dihydro-1H-imidazole-5-carboxylate <=> (S)-Allantoin + CO2 (R06604, EC 4.1.1.97). Catalysed by 2-oxo-4-hydroxy-4-carboxy-5-ureidoimidazoline decarboxylase: uraD (CKF48_06250).
Step 5: (S)-Allantoin <=> Allantoate. (S)-Allantoin + H2O <=> Allantoate (R02425, EC 3.5.2.5). Catalysed by allantoinase: allB (CKF48_06225).
Step 6: Allantoate <=> Urea. Reaction R02422. No gene is listed for this step.

Adenine ribonucleotide degradation, AMP => Urate (module M00958, partly present):
Step 1: AMP => IMP. Reaction R00181. No gene is listed for this step.
Step 2: IMP => Inosine. Reaction R01126. No gene is listed for this step.
Step 3: From the substrate of step 1: AMP => Adenosine. Reaction R00183. No gene is listed for this step.
Step 4: Adenosine => Inosine. Adenosine + H2O <=> Inosine + Ammonia (R01560, EC 3.5.4.4). Catalysed by purine-nucleoside/S-methyl-5'-thioadenosine phosphorylase / adenosine deaminase: CKF48_01010.
Step 5: Inosine <=> Hypoxanthine. Inosine + Orthophosphate <=> Hypoxanthine + alpha-D-Ribose 1-phosphate (R01863, EC 2.4.2.1). Catalysed by purine-nucleoside phosphorylase: CKF48_18570; purine-nucleoside phosphorylase: deoD (CKF48_19680); purine-nucleoside/S-methyl-5'-thioadenosine phosphorylase / adenosine deaminase: CKF48_01010.
Step 6: Hypoxanthine => Xanthine. Hypoxanthine + NAD+ + H2O <=> Xanthine + NADH + H+ (R01768, EC 1.17.1.4). Catalysed by xanthine dehydrogenase molybdenum-binding subunit: pucD; xanthine dehydrogenase FAD-binding subunit: CKF48_06215; xanthine dehydrogenase iron-sulfur-binding subunit: CKF48_06205.
Step 7: Xanthine => Urate. Reaction R02103 (pucD, CKF48_06215, CKF48_06205), as in step 1 of module M00546.

Guanine ribonucleotide degradation, GMP => Urate (module M00959, partly present):
Step 1: GMP => Guanosine. Reaction R01227. No gene is listed for this step.
Step 2: Guanosine <=> Guanine. Guanosine + Orthophosphate <=> Guanine + alpha-D-Ribose 1-phosphate (R02147, EC 2.4.2.1). Catalysed by purine-nucleoside phosphorylase: CKF48_18570; purine-nucleoside phosphorylase: deoD; purine-nucleoside/S-methyl-5'-thioadenosine phosphorylase / adenosine deaminase: CKF48_01010.
Step 3: Guanine => Xanthine. Guanine + H2O <=> Xanthine + Ammonia (R01676, EC 3.5.4.3). Catalysed by guanine deaminase: CKF48_08490.
Step 4: Xanthine => Urate. Reaction R02103 (pucD, CKF48_06215, CKF48_06205), as in step 1 of module M00546.

Further reactions:
* D-Ribose 5-phosphate => 5-Phospho-alpha-D-ribose 1-diphosphate. ATP + D-Ribose 5-phosphate <=> AMP + 5-Phospho-alpha-D-ribose 1-diphosphate (R01049, EC 2.7.6.1). Catalysed by ribose-phosphate pyrophosphokinase: CKF48_10550.
* 1-(5'-Phosphoribosyl)-5-amino-4-imidazolecarboxamide <=> 5-Amino-4-imidazolecarboxyamide. 1-(5'-Phosphoribosyl)-5-amino-4-imidazolecarboxamide + Diphosphate <=> 5-Amino-4-imidazolecarboxyamide + 5-Phospho-alpha-D-ribose 1-diphosphate (R04378, EC 2.4.2.7). Catalysed by adenine phosphoribosyltransferase: CKF48_17215.
* Adenine => Hypoxanthine. Adenine + H2O <=> Hypoxanthine + Ammonia (R01244, EC 3.5.4.2). Catalysed by adenine deaminase: CKF48_07210, ade (CKF48_08340).
* Hypoxanthine => IMP. IMP + Diphosphate <=> Hypoxanthine + 5-Phospho-alpha-D-ribose 1-diphosphate (R01132, EC 2.4.2.8). Catalysed by hypoxanthine phosphoribosyltransferase: hpt (CKF48_10455).
* Adenine <=> Deoxyadenosine. Deoxyadenosine + Orthophosphate <=> Adenine + 2-Deoxy-D-ribose 1-phosphate (R02557, EC 2.4.2.1). Catalysed by purine-nucleoside phosphorylase: CKF48_18570; purine-nucleoside phosphorylase: deoD.
* Deoxyadenosine => dAMP. ATP + Deoxyadenosine <=> ADP + dAMP (R02089, EC 2.7.1.76). Catalysed by deoxyadenosine/deoxycytidine kinase: CKF48_10750.
* dAMP <=> dADP. ATP + dAMP <=> ADP + dADP (R01547, EC 2.7.4.3). Catalysed by adenylate kinase: CKF48_10020.
* Deoxyinosine <=> Hypoxanthine. Deoxyinosine + Orthophosphate <=> Hypoxanthine + 2-Deoxy-D-ribose 1-phosphate (R02748, EC 2.4.2.1). Catalysed by purine-nucleoside phosphorylase: CKF48_18570; purine-nucleoside phosphorylase: deoD.
* AMP <=> Adenine. AMP + Diphosphate <=> Adenine + 5-Phospho-alpha-D-ribose 1-diphosphate (R00190, EC 2.4.2.7). Catalysed by adenine phosphoribosyltransferase: CKF48_17215.
* Adenosine <=> Adenine. Adenosine + Orthophosphate <=> Adenine + alpha-D-Ribose 1-phosphate (R01561, EC 2.4.2.1). Catalysed by purine-nucleoside phosphorylase: CKF48_18570; purine-nucleoside phosphorylase: deoD; purine-nucleoside/S-methyl-5'-thioadenosine phosphorylase / adenosine deaminase: CKF48_01010.
* Xanthine => Xanthosine 5'-phosphate. Xanthosine 5'-phosphate + Diphosphate <=> Xanthine + 5-Phospho-alpha-D-ribose 1-diphosphate (R02142, EC 2.4.2.22, 2.4.2.8). Catalysed by hypoxanthine phosphoribosyltransferase: hpt; xanthine phosphoribosyltransferase: CKF48_19215.
* Xanthosine <=> Xanthine. Xanthosine + Orthophosphate <=> Xanthine + alpha-D-Ribose 1-phosphate (R02297, EC 2.4.2.1). Catalysed by purine-nucleoside phosphorylase: CKF48_18570; purine-nucleoside phosphorylase: deoD.
* (S)-Allantoin <=> (R)(-)-Allantoin (R03925, EC 5.1.99.3). Catalysed by allantoin racemase: CKF48_22015.
* Allantoate => (S)-Ureidoglycine. Allantoate + H2O <=> (S)-Ureidoglycine + Ammonia + CO2 (R02423, EC 3.5.3.9). Catalysed by allantoate deiminase: CKF48_06235.
* Oxamate => Oxalate + Ammonia. Oxamate + H2O <=> Oxalate + Ammonia (R11617, EC 3.5.1.126). Catalysed by oxamate amidohydrolase: ggt (CKF48_06320).
* (S)-Ureidoglycine => Glycine + Oxalureate. (S)-Ureidoglycine + Glyoxylate <=> Glycine + Oxalureate (R10908, EC 2.6.1.112). Catalysed by (S)-ureidoglycine---glyoxylate transaminase: CKF48_06230.
* P1,P4-Bis(5'-adenosyl)tetraphosphate => ADP. P1,P4-Bis(5'-adenosyl)tetraphosphate + H2O <=> 2 ADP (R00125, EC 3.6.1.41). Catalysed by bis(5'-nucleosyl)-tetraphosphatase (symmetrical): CKF48_17485.
* 3',5'-Cyclic AMP => AMP. 3',5'-Cyclic AMP + H2O <=> AMP (R00191, EC 3.1.4.53). Catalysed by 3',5'-cyclic-AMP phosphodiesterase: CKF48_13620.
* GMP => IMP. IMP + Ammonia + NADP+ <=> GMP + NADPH + H+ (R01134, EC 1.7.1.7). Catalysed by GMP reductase: guaC (CKF48_20110).
* Guanine => GMP. GMP + Diphosphate <=> Guanine + 5-Phospho-alpha-D-ribose 1-diphosphate (R01229, EC 2.4.2.22, 2.4.2.8). Catalysed by hypoxanthine phosphoribosyltransferase: hpt; xanthine phosphoribosyltransferase: CKF48_19215.
* dGTP => dGMP. dGTP + H2O <=> dGMP + Diphosphate (R01855, EC 3.6.1.-). Catalysed by XTP/dITP diphosphohydrolase: CKF48_16755.
* Deoxyguanosine <=> dGMP. ATP + Deoxyguanosine <=> ADP + dGMP (R01967, EC 2.7.1.113). Catalysed by deoxyguanosine kinase: CKF48_10745.
* dGMP <=> dGDP. ATP + dGMP <=> ADP + dGDP (R02090, EC 2.7.4.8). Catalysed by guanylate kinase: CKF48_00875.
* N6-Succino-2-amino-2'-deoxyadenylate => dZMP. N6-Succino-2-amino-2'-deoxyadenylate <=> dZMP + Fumarate (R12851, EC 4.3.2.2). Catalysed by adenylosuccinate lyase: CKF48_07265.
* dZMP => dZDP. dZMP + ATP <=> dZDP + ADP (R12852, EC 2.7.4.8). Catalysed by guanylate kinase: CKF48_00875.
* dZDP => dZTP. dZDP + ATP <=> dZTP + ADP (R12853, EC 2.7.4.6). Catalysed by nucleoside-diphosphate kinase: CKF48_18915.
* Deoxyguanosine <=> Guanine. Deoxyguanosine + Orthophosphate <=> Guanine + 2-Deoxy-D-ribose 1-phosphate (R01969, EC 2.4.2.1). Catalysed by purine-nucleoside phosphorylase: CKF48_18570; purine-nucleoside phosphorylase: deoD.
* GTP => Guanosine 3'-diphosphate 5'-triphosphate. ATP + GTP <=> AMP + Guanosine 3'-diphosphate 5'-triphosphate (R00429, EC 2.7.6.5). Catalysed by GTP diphosphokinase / guanosine-3',5'-bis(diphosphate) 3'-diphosphatase: CKF48_17220; GTP pyrophosphokinase: CKF48_02020.
* Guanosine 3',5'-bis(diphosphate) <=> GDP. Guanosine 3',5'-bis(diphosphate) + H2O <=> GDP + Diphosphate (R00336, EC 3.1.7.2). Catalysed by GTP diphosphokinase / guanosine-3',5'-bis(diphosphate) 3'-diphosphatase: CKF48_17220.
* ITP => IDP. ITP + H2O <=> IDP + Orthophosphate (R00719, EC 3.6.1.73). Catalysed by inosine/xanthosine triphosphatase: yjjX (CKF48_15955).
* IDP <=> ITP. ATP + IDP <=> ADP + ITP (R00722, EC 2.7.4.6). Catalysed by nucleoside-diphosphate kinase: CKF48_18915.
* ITP => IMP. ITP + H2O <=> IMP + Diphosphate (R00720, EC 3.6.1.66). Catalysed by XTP/dITP diphosphohydrolase: CKF48_16755.
* ADP-ribose => D-Ribose 5-phosphate. ADP-ribose + H2O <=> AMP + D-Ribose 5-phosphate (R01054, EC 3.6.1.13, 3.6.1.-). Catalysed by ADP-ribose diphosphatase: CKF48_18525.
* alpha-D-Ribose 1-phosphate <=> D-Ribose 5-phosphate (R01057, EC 5.4.2.2, 5.4.2.7). Catalysed by phosphoglucomutase: CKF48_02910; phosphopentomutase: deoB (CKF48_18565).
* XTP => Xanthosine 5'-phosphate. XTP + H2O <=> Xanthosine 5'-phosphate + Diphosphate (R02720, EC 3.6.1.66). Catalysed by XTP/dITP diphosphohydrolase: CKF48_16755.
* dIDP <=> dITP. ATP + dIDP <=> ADP + dITP (R03530, EC 2.7.4.6). Catalysed by nucleoside-diphosphate kinase: CKF48_18915.
* dITP => 2'-Deoxyinosine 5'-phosphate. dITP + H2O <=> 2'-Deoxyinosine 5'-phosphate + Diphosphate (R03531, EC 3.6.1.66). Catalysed by XTP/dITP diphosphohydrolase: CKF48_16755.
* 2',3'-Cyclic AMP => 3'-AMP. 2',3'-Cyclic AMP + H2O <=> 3'-AMP (R03537, EC 3.1.4.16). Catalysed by 2',3'-cyclic-nucleotide 2'-phosphodiesterase / 3'-nucleotidase: CKF48_04790, CKF48_20865; 2',3'-cyclic-nucleotide 2'-phosphodiesterase: CKF48_00230.
* 3'-AMP => Adenosine. 3'-AMP + H2O <=> Adenosine + Orthophosphate (R01562, EC 3.1.3.6). Catalysed by 2',3'-cyclic-nucleotide 2'-phosphodiesterase / 3'-nucleotidase: CKF48_04790, CKF48_20865.
* 2',3'-Cyclic GMP => Guanosine 3'-phosphate. 2',3'-Cyclic GMP + H2O <=> Guanosine 3'-phosphate (R05135, EC 3.1.4.16). Catalysed by 2',3'-cyclic-nucleotide 2'-phosphodiesterase / 3'-nucleotidase: CKF48_04790, CKF48_20865; 2',3'-cyclic-nucleotide 2'-phosphodiesterase: CKF48_00230.
* Guanosine 3'-phosphate => Guanosine. Guanosine 3'-phosphate + H2O <=> Guanosine + Orthophosphate (R02148, EC 3.1.3.6). Catalysed by 2',3'-cyclic-nucleotide 2'-phosphodiesterase / 3'-nucleotidase: CKF48_04790, CKF48_20865.
* Sulfate => Adenylyl sulfate. ATP + Sulfate <=> Diphosphate + Adenylyl sulfate (R00529, EC 2.7.7.4). Catalysed by sulfate adenylyltransferase: sat (CKF48_04595).
* Adenylyl sulfate => 3'-Phosphoadenylyl sulfate. ATP + Adenylyl sulfate <=> ADP + 3'-Phosphoadenylyl sulfate (R00509, EC 2.7.1.25). Catalysed by adenylylsulfate kinase: cysC (CKF48_04590), cysC (CKF48_21925).

Modules complete in this genome:
* Adenine ribonucleotide biosynthesis, IMP => ADP,ATP (M00049)
* Guanine ribonucleotide biosynthesis, IMP => GDP,GTP (M00050)
* Deoxyribonucleotide biosynthesis, ADP/GDP/CDP/UDP => dATP/dGTP/dCTP/dUTP (M00053)
* PRPP biosynthesis, ribose-5P => PRPP (M00005)
